# RNA processing > pre-mRNA splicing > spliceosome assembly and disassembly > Intron-Lariat Spliceosome (ILS) complex > helicase component Prp43

Organism: Populus trichocarpa
Source: MapMan bin assignment (PLAZA 5.0)

Genes assigned to this bin (1):
- LOC7455416 (probable pre-mRNA-splicing factor ATP-dependent RNA helicase DEAH2)

Identifier: 16.2.7.3.3
Parent bin: RNA processing > pre-mRNA splicing > spliceosome assembly and disassembly > Intron-Lariat Spliceosome (ILS) complex
